Organism: Actinopolyspora xinjiangensis. Proteins placed by automatic annotation (unreviewed entries).

Member: coproporphyrinogen III oxidase (coproporphyrin-forming) (EC 1.3.3.15). Genes: SAMN04487905_105137 (A0A1H0TLQ8)
  coproporphyrinogen III + 3 O2 = coproporphyrin III + 3 H2O2 [RHEA:43436]
Member: coproporphyrin ferrochelatase (EC 4.99.1.9). Genes: cpfC (SAMN04487905_11544, A0A1H0WT16)
  Fe-coproporphyrin III + 2 H(+) = coproporphyrin III + Fe(2+) [RHEA:49572]

Pathway: protoheme biosynthesis (porphyrin-containing compound metabolism) in Actinopolyspora xinjiangensis.
